A KEGG organism pathway
Organism: Sphaerotilus sulfidivorans (Prokaryotes > Bacteria > Betaproteobacteria > Sphaerotilus)
Genes are placed on KEGG's reference pathway by orthology. The organism may not use every step.

[Interactions and regulation (reference wiring, genes placed by orthology)]
Orthophosphate is linked to the complex of pstB + pstA + pstC + pstS/EWH46_02700 [pstS]/EWH46_03420 [pstS] (relation type not given).
Tungstate is linked to the complex of EWH46_05510 [tupC] + EWH46_05505 [tupB] + EWH46_05515 [tupA] (relation type not given).
Nitrate/Nitrite/Cyanate is linked to the complex of EWH46_01700 [nrtC] + ntrB + EWH46_01690 [nrtA] (relation type not given).
Orthophosphoric monoester is linked to the complex of EWH46_19520 [phnC] + EWH46_19515 [phnE] + phnD/EWH46_19510 [phnD] (relation type not given).
Capsular polysaccharide is linked to the complex of EWH46_15330 [kpsM] + EWH46_15335 [kpsT] + EWH46_15340 [kpsE] (relation type not given).
L-Glutamate/L-Aspartate is linked to the complex of EWH46_09260 [gltL] + EWH46_09270 [gltJ] + EWH46_09265 [gltK] + EWH46_09275 [gltI]/EWH46_09280 [gltI] (relation type not given).
Fe3+ is linked to the complex of EWH46_07180 [afuC] + EWH46_07175 [afuB] + EWH46_09365 [afuA] (relation type not given).
Molybdate is linked to the complex of modC + modB + modA/EWH46_18720 [modA] (relation type not given).
Lipoprotein is linked to the complex of EWH46_05485 [lolD] + EWH46_05480 [lolC_E_F] (relation type not given).
Putrescine is linked to the complex of EWH46_09550 [potI] + potA + EWH46_09535 [potF] + EWH46_09545 [potH] (relation type not given).
Lipopolysaccharide is linked to the complex of lptB + lptG + lptF (relation type not given).
Heme is linked to the complex of ccmA + EWH46_18810 [ccmB] + EWH46_18815 [ccmC] (relation type not given).
Maltose/Maltodextrin is linked to ugpC/EWH46_17275 [malK] (relation type not given).
Betaine/Choline/L-Proline is linked to the complex of EWH46_19395 [proV] + EWH46_19400 [proW] + EWH46_19415 [proX]/EWH46_19435 [proX] (relation type not given).
Galactose oligosaccharide/Cyclomaltodextrin/Maltodextrin is linked to ugpC/EWH46_17275 [malK] (relation type not given).
L-Valine/L-Leucine/L-Isoleucine is linked to the complex of EWH46_00395 [livF] group (EWH46_00395 [livF], EWH46_03135 [livF], EWH46_09060 [livF], EWH46_13080 [livF], EWH46_14000 [livF]) + EWH46_03140 [livG] group (EWH46_03140 [livG], EWH46_00400 [livG], EWH46_09065 [livG], EWH46_13085 [livG], EWH46_13980 [livG]) + EWH46_00405 [livM] group (EWH46_00405 [livM], EWH46_09070 [livM], EWH46_13090 [livM], EWH46_13990 [livM]) + EWH46_00410 [livH] group (EWH46_00410 [livH], EWH46_03145 [livH], EWH46_09075 [livH], EWH46_13095 [livH], EWH46_13985 [livH]) + EWH46_00415 [livK] group (EWH46_00415 [livK], EWH46_03150 [livK], EWH46_08035 [livK], EWH46_10920 [livK], EWH46_09080 [livK], EWH46_09420 [livK], EWH46_17385 [livK], EWH46_13995 [livK], EWH46_19440 [livK], EWH46_17235 [livK]) (relation type not given).
Melibiose/Raffinose/Isomaltotriose is linked to ugpC (relation type not given).
Mannitol/D-Sorbitol is linked to the complex of ugpC/EWH46_17275 [malK] + EWH46_17270 [smoG] + EWH46_17265 [smoF] + EWH46_17260 [smoE] (relation type not given).
Urea is linked to the complex of urtE + urtD + urtC + urtB + urtA (relation type not given).
Sucrose/Maltose/alpha,alpha-Trehalose is linked to ugpC (relation type not given).
alpha,alpha-Trehalose/Maltose is linked to the complex of ugpC/EWH46_17275 [malK] + EWH46_12670 [thuG] + EWH46_12675 [thuF] + EWH46_12680 [thuE] (relation type not given).
Cellobiose is linked to ugpC (relation type not given).
alpha-1,5-L-Arabinobiose/alpha-1,5-L-Arabinotriose/alpha-1,5-L-Arabinotetraose is linked to ugpC (relation type not given).
Chitobiose is linked to ugpC (relation type not given).
Phospholipid is linked to the complex of EWH46_13735 [mlaF]/EWH46_16475 [mlaF] + mlaE/EWH46_16480 [mlaE] + EWH46_13715 [mlaC] + mlaD/EWH46_16470 [mlaD] + EWH46_13710 [mlaB] (relation type not given).
D-Glucose/D-Mannose is linked to the complex of ugpC + EWH46_10150 [gtsC] + EWH46_10145 [gtsB] + EWH46_10140 [gtsA] (relation type not given).
Adenosine/Inosine/Uridine is linked to the complex of EWH46_02730 [bmpA]/EWH46_14055 [bmpA] + EWH46_14080 [nupC]/EWH46_02745 [nupC] + EWH46_02735 [nupA]/EWH46_14090 [nupA] + EWH46_02740 [nupB]/EWH46_14085 [nupB] (relation type not given).
D-Xylose is linked to the complex of EWH46_17555 [xylG] + EWH46_17550 [xylH] + xylF (relation type not given).
D-Fructose is linked to the complex of EWH46_08185 [frcA] + EWH46_08190 [frcC] + EWH46_08195 [frcB] (relation type not given).
myo-Inositol is linked to the complex of EWH46_18580 [inositol transport system ATP-binding protein] + EWH46_18585 [inositol transport system permease protein] + EWH46_18575 [inositol transport system substrate-binding protein] (relation type not given).
Glycerol is linked to the complex of EWH46_19095 [glpS] + EWH46_19080 [glpQ] + EWH46_19085 [glpP] + EWH46_19070 [glpV] + EWH46_19090 [glpT] (relation type not given).

[Genes]
EWH46_05515: extracellular solute-binding protein [K05772]
EWH46_05505: ABC transporter permease [K05773]
EWH46_05510: ATP-binding cassette domain-containing protein [K06857; EC 7.3.2.6]
EWH46_01690: twin-arginine translocation signal domain-containing protein [K15576]
ntrB (EWH46_01695): nitrate ABC transporter, permease protein [K15577]
EWH46_01700: ABC transporter ATP-binding protein [K15578; EC 7.3.2.4]
modA (EWH46_12705): molybdate ABC transporter substrate-binding protein [K02020]
EWH46_18720: ABC transporter substrate-binding protein [K02020]
modB (EWH46_12700): molybdate ABC transporter permease subunit [K02018]
modC (EWH46_12695): molybdenum ABC transporter ATP-binding protein [K02017; EC 7.3.2.5]
EWH46_09365: extracellular solute-binding protein [K02012]
EWH46_07175: iron ABC transporter permease [K02011]
EWH46_07180: ABC transporter ATP-binding protein [K02010; EC 7.2.2.7]
EWH46_09535: polyamine ABC transporter substrate-binding protein [K11073]
EWH46_09550: ABC transporter permease subunit [K11074]
EWH46_09545: ABC transporter permease subunit [K11075]
potA (EWH46_09540): polyamine ABC transporter ATP-binding protein [K11076; EC 7.6.2.16]
EWH46_19415: choline ABC transporter substrate-binding protein [K02002]
EWH46_19435: glycine betaine ABC transporter substrate-binding protein [K02002]
EWH46_19400: proline/glycine betaine ABC transporter permease [K02001]
EWH46_19395: glycine betaine/L-proline ABC transporter ATP-binding protein [K02000; EC 7.6.2.9]
ugpC (EWH46_07360): sn-glycerol-3-phosphate ABC transporter ATP-binding protein UgpC [K10111; EC 7.5.2.-]
ugpC (EWH46_12660): sn-glycerol-3-phosphate ABC transporter ATP-binding protein UgpC [K10111; EC 7.5.2.-]
EWH46_17275: ABC transporter ATP-binding protein [K10111; EC 7.5.2.-]
ugpC (EWH46_10155): sn-glycerol-3-phosphate ABC transporter ATP-binding protein UgpC [K10112; EC 7.5.2.-]
EWH46_17260: sugar ABC transporter substrate-binding protein [K10227]
EWH46_17265: sugar ABC transporter permease [K10228]
EWH46_17270: carbohydrate ABC transporter permease [K10229]
EWH46_12680: ABC transporter substrate-binding protein [K10236]
EWH46_12675: sugar ABC transporter permease [K10237]
EWH46_12670: carbohydrate ABC transporter permease [K10238]
EWH46_11460: sugar ABC transporter substrate-binding protein [K10546]
EWH46_11470: sugar ABC transporter permease [K10547]
EWH46_11465: sugar ABC transporter ATP-binding protein [K10548; EC 7.5.2.-]
EWH46_13715: ABC transporter substrate-binding protein [K07323]
mlaD (EWH46_13725): outer membrane lipid asymmetry maintenance protein MlaD [K02067]
EWH46_16470: MCE family protein [K02067]
mlaE (EWH46_13730): lipid asymmetry maintenance ABC transporter permease subunit MlaE [K02066]
EWH46_16480: ABC transporter permease [K02066]
EWH46_13710: STAS domain-containing protein [K07122]
EWH46_13735: ABC transporter ATP-binding protein [K02065]
EWH46_16475: ATP-binding cassette domain-containing protein [K02065]
EWH46_02730: BMP family ABC transporter substrate-binding protein [K07335]
EWH46_14055: BMP family ABC transporter substrate-binding protein [K07335]
EWH46_02740: ABC transporter permease [K23535]
EWH46_14085: ABC transporter permease [K23535]
EWH46_14080: ABC transporter permease [K23536]
EWH46_02745: ABC transporter permease [K23536]
EWH46_02735: ABC transporter ATP-binding protein [K23537]
EWH46_14090: ABC transporter ATP-binding protein [K23537]
EWH46_10140: carbohydrate ABC transporter substrate-binding protein [K17315]
EWH46_10145: sugar ABC transporter permease [K17316]
EWH46_10150: carbohydrate ABC transporter permease [K17317]
xylF (EWH46_17545): D-xylose ABC transporter substrate-binding protein [K10543]
EWH46_17550: ABC transporter permease [K10544]
EWH46_17555: sugar ABC transporter ATP-binding protein [K10545; EC 7.5.2.10]
EWH46_08195: sugar ABC transporter substrate-binding protein [K10552]
EWH46_08190: ABC transporter permease [K10553]
EWH46_08185: sugar ABC transporter ATP-binding protein [K10554]
EWH46_18575: sugar ABC transporter substrate-binding protein [K17213]
EWH46_18585: ABC transporter permease [K17214]
EWH46_18580: sugar ABC transporter ATP-binding protein [K17215]
EWH46_19070: carbohydrate ABC transporter substrate-binding protein [K17321]
EWH46_19085: sugar ABC transporter permease [K17322]
EWH46_19080: carbohydrate ABC transporter permease [K17323]
EWH46_19095: ABC transporter ATP-binding protein [K17324]
EWH46_19090: ABC transporter ATP-binding protein [K17325]
EWH46_02700: hypothetical protein [K02040]
EWH46_03420: hypothetical protein [K02040]
pstS (EWH46_07000): phosphate ABC transporter substrate-binding protein PstS [K02040]
pstC (EWH46_07005): phosphate ABC transporter permease PstC [K02037]
pstA (EWH46_07010): phosphate ABC transporter permease PstA [K02038]
pstB (EWH46_07015): phosphate ABC transporter ATP-binding protein PstB [K02036; EC 7.3.2.1]
phnD (EWH46_04885): phosphate/phosphite/phosphonate ABC transporter substrate-binding protein [K02044]
EWH46_19510: putative selenate ABC transporter substrate-binding protein [K02044]
EWH46_19515: ABC transporter permease subunit [K02042]
EWH46_19520: ATP-binding cassette domain-containing protein [K02041; EC 7.3.2.2]
EWH46_09275: amino acid ABC transporter substrate-binding protein [K10001]
EWH46_09280: transporter substrate-binding domain-containing protein [K10001]
EWH46_09265: amino acid ABC transporter permease [K10002]
EWH46_09270: amino acid ABC transporter permease [K10003]
EWH46_09260: amino acid ABC transporter ATP-binding protein [K10004; EC 7.4.2.1]
EWH46_00415: ABC transporter permease [K01999]
EWH46_03150: ABC transporter substrate-binding protein [K01999]
EWH46_08035: branched-chain amino acid ABC transporter substrate-binding protein [K01999]
EWH46_10920: branched-chain amino acid ABC transporter substrate-binding protein [K01999]
EWH46_09080: branched-chain amino acid ABC transporter substrate-binding protein [K01999]
EWH46_09420: ABC transporter substrate-binding protein [K01999]
EWH46_17385: branched-chain amino acid ABC transporter substrate-binding protein [K01999]
EWH46_13995: ABC transporter permease [K01999]
EWH46_19440: branched-chain amino acid ABC transporter substrate-binding protein [K01999]
EWH46_17235: branched-chain amino acid ABC transporter substrate-binding protein [K01999]
EWH46_00410: branched-chain amino acid ABC transporter permease [K01997]
EWH46_03145: branched-chain amino acid ABC transporter permease [K01997]
EWH46_09075: branched-chain amino acid ABC transporter permease [K01997]
EWH46_13095: branched-chain amino acid ABC transporter permease [K01997]
EWH46_13985: branched-chain amino acid ABC transporter permease [K01997]
EWH46_03140: branched-chain amino acid ABC transporter ATP-binding protein/permease [K01995]
EWH46_00405: branched-chain amino acid ABC transporter permease [K01998]
EWH46_09070: branched-chain amino acid ABC transporter permease [K01998]
EWH46_13090: ABC transporter ATP-binding protein [K01998]
EWH46_13990: branched-chain amino acid ABC transporter permease [K01998]
EWH46_00400: ABC transporter ATP-binding protein [K01995]
EWH46_09065: ABC transporter ATP-binding protein [K01995]
EWH46_13085: ABC transporter ATP-binding protein [K01995]
EWH46_13980: ABC transporter ATP-binding protein [K01995]
EWH46_00395: ABC transporter ATP-binding protein [K01996]
EWH46_03135: ABC transporter ATP-binding protein [K01996]
EWH46_09060: ABC transporter ATP-binding protein [K01996]
EWH46_13080: ABC transporter ATP-binding protein [K01996]
EWH46_14000: ABC transporter ATP-binding protein [K01996]
urtA (EWH46_03360): urea ABC transporter substrate-binding protein [K11959]
urtB (EWH46_03365): urea ABC transporter permease subunit UrtB [K11960]
urtC (EWH46_03370): urea ABC transporter permease subunit UrtC [K11961]
urtD (EWH46_03375): urea ABC transporter ATP-binding protein UrtD [K11962]
urtE (EWH46_03380): urea ABC transporter ATP-binding subunit UrtE [K11963]
EWH46_15340: capsular biosynthesis protein [K10107]
EWH46_15330: kpsM protein [K09688]
EWH46_15335: ABC transporter ATP-binding protein [K09689; EC 7.6.2.12]
EWH46_05480: lipoprotein-releasing ABC transporter permease subunit [K09808]
EWH46_05485: ATP-binding cassette domain-containing protein [K09810; EC 7.6.2.-]
EWH46_18820: hypothetical protein [K02196]
EWH46_18815: heme ABC transporter permease [K02195]
EWH46_18810: heme exporter protein CcmB [K02194]
ccmA (EWH46_18805): heme ABC exporter ATP-binding protein CcmA [K02193; EC 7.6.2.5]
lptF (EWH46_08015): LPS export ABC transporter permease LptF [K07091]
lptG (EWH46_08010): LPS export ABC transporter permease LptG [K11720]
lptB (EWH46_17075): LPS export ABC transporter ATP-binding protein [K06861; EC 7.5.2.5]
EWH46_09735: ATP-binding cassette domain-containing protein [K11085; EC 7.5.2.6]
EWH46_01010: type I secretion system permease/ATPase [K11004]
EWH46_02040: peptidase domain-containing ABC transporter [K13409]
EWH46_14960: ABC transporter ATP-binding protein/permease [K24821]
EWH46_06135: ABC transporter ATP-binding protein [K18893]
EWH46_12045: type I secretion system permease/ATPase [K12541]
EWH46_09620: type I secretion system permease/ATPase [K12541]
EWH46_10380: ABC transporter ATP-binding protein/permease [K02471]
EWH46_16520: ABC transporter ATP-binding protein/permease [K02471]

Name of this pathway: ABC transporters - Sphaerotilus sulfidivorans
KEGG pathway snn02010
Class: Environmental Information Processing > Membrane transport
